Organism: Sanguibacter inulinus. Proteins placed by automatic annotation (unreviewed entries).

Member: purine-nucleoside phosphorylase (EC 2.4.2.1). Genes: HZZ10_13750 (A0A853EVK1)
  a purine 2'-deoxy-D-ribonucleoside + phosphate = a purine nucleobase + 2-deoxy-alpha-D-ribose 1-phosphate [RHEA:36431]

Pathway: purine nucleoside salvage (purine metabolism) in Sanguibacter inulinus.
